# DNA damage response > homologous recombination repair (HR) > Smc5-Smc6 complex > NSE2-SMC5-SMC6 subcomplex

Organism: Glycine max
Source: MapMan bin assignment (PLAZA 5.0)

DNA damage response > homologous recombination repair (HR) > Smc5-Smc6 complex > NSE2-SMC5-SMC6 subcomplex > component SMC5 (1):
- LOC100778678 (structural maintenance of chromosomes protein 5)

DNA damage response > homologous recombination repair (HR) > Smc5-Smc6 complex > NSE2-SMC5-SMC6 subcomplex > component SMC6 (2):
LOC100811664, LOC100816916

DNA damage response > homologous recombination repair (HR) > Smc5-Smc6 complex > NSE2-SMC5-SMC6 subcomplex > SUMO-ligase component HYP2/NSE2 (1):
- LOC100804379 (SPL-RING and pyr_redox_2 domain-containing protein)

Identifier: 14.3.6.1
Parent bin: DNA damage response > homologous recombination repair (HR) > Smc5-Smc6 complex
Child terms with annotated genes: DNA damage response > homologous recombination repair (HR) > Smc5-Smc6 complex > NSE2-SMC5-SMC6 subcomplex > component SMC5 (1); DNA damage response > homologous recombination repair (HR) > Smc5-Smc6 complex > NSE2-SMC5-SMC6 subcomplex > component SMC6 (2); DNA damage response > homologous recombination repair (HR) > Smc5-Smc6 complex > NSE2-SMC5-SMC6 subcomplex > SUMO-ligase component HYP2/NSE2 (1)
